Rubisco shunt

Organism: Zea mays CML333
Source: MaizeGDB_E2P2_CML333 E2P2 pathway table (computationally predicted pathway/genome database)

Reaction steps:
1. β-D-fructofuranose 6-phosphate + D-glyceraldehyde 3-phosphate <=> D-erythrose 4-phosphate + D-xylulose 5-phosphate (EC 2.2.1.1; 2TRANSKETO-RXN)
   enzyme: transketolase, encoded by Zm00026ab087100, Zm00026ab381030
2. β-D-fructofuranose 6-phosphate + D-erythrose 4-phosphate <=> D-sedoheptulose 7-phosphate + D-glyceraldehyde 3-phosphate (EC 2.2.1.2; TRANSALDOL-RXN)
   enzyme: transaldolase, encoded by Zm00026ab143400, Zm00026ab174370, Zm00026ab367060
3. D-sedoheptulose 7-phosphate + D-glyceraldehyde 3-phosphate <=> D-ribose 5-phosphate + D-xylulose 5-phosphate (EC 2.2.1.1; 1TRANSKETO-RXN)
   enzyme: transketolase, encoded by Zm00026ab087100, Zm00026ab381030
4. D-ribose 5-phosphate <=> D-ribulose 5-phosphate (EC 5.3.1.6; RIB5PISOM-RXN)
   enzyme: ribose-5-phosphate isomerase, encoded by Zm00026ab028900, Zm00026ab215890, Zm00026ab304350
5. D-xylulose 5-phosphate <=> D-ribulose 5-phosphate (EC 5.1.3.1; RIBULP3EPIM-RXN)
   enzyme: ribulose-phosphate 3-epimerase, encoded by Zm00026ab005540, Zm00026ab321560, Zm00026ab404520
   follows step 3
6. D-ribulose 5-phosphate + ATP => H+ + D-ribulose-1,5-bisphosphate + ADP (EC 2.7.1.19; PHOSPHORIBULOKINASE-RXN)
   enzyme: phosphoribulokinase, encoded by Zm00026ab071890, Zm00026ab189970, Zm00026ab253980
   follows step 4
7. D-ribulose-1,5-bisphosphate + CO2 + H2O => 2 3-phospho-D-glycerate + 2 H+ (EC 4.1.1.39; RIBULOSE-BISPHOSPHATE-CARBOXYLASE-RXN)
   enzyme: ribulose-bisphosphate carboxylase, encoded by Zm00026ab092940, Zm00026ab199380, Zm00026ab222930, Zm00026ab222940, Zm00026ab383040, Zm00026ab437830, Zm00026ab438080, Zm00026ab438380, Zm00026ab440350, Zm00026ab441410
8. 3-phospho-D-glycerate <=> 2-phospho-D-glycerate (EC 5.4.2.12; 3PGAREARR-RXN)
   enzyme: phosphoglycerate mutase (2,3-diphosphoglycerate-independent), encoded by Zm00026ab015760, Zm00026ab035770, Zm00026ab138130, Zm00026ab150580, Zm00026ab273910, Zm00026ab371590, Zm00026ab412990
9. 2-phospho-D-glycerate <=> phosphoenolpyruvate + H2O (EC 4.2.1.11; 2PGADEHYDRAT-RXN)
   enzyme: phosphopyruvate hydratase, encoded by Zm00026ab000340, Zm00026ab011760, Zm00026ab026700, Zm00026ab098780, Zm00026ab135390, Zm00026ab254430, Zm00026ab273240, Zm00026ab314940, Zm00026ab315350, Zm00026ab337810, Zm00026ab377190, Zm00026ab380900, Zm00026ab400090
   follows step 7
10. H+ + phosphoenolpyruvate + ADP => pyruvate + ATP (EC 2.7.1.40; PEPDEPHOS-RXN)
   enzyme: pyruvate kinase, encoded by Zm00026ab024050, Zm00026ab052370, Zm00026ab060940, Zm00026ab066280, Zm00026ab129350, Zm00026ab158820, Zm00026ab169970, Zm00026ab198650, Zm00026ab304610, Zm00026ab392840, Zm00026ab408600, Zm00026ab436790
   follows step 7

Genes (56): Zm00026ab087100, Zm00026ab381030, Zm00026ab143400, Zm00026ab174370, Zm00026ab367060, Zm00026ab028900, Zm00026ab215890, Zm00026ab304350, Zm00026ab005540, Zm00026ab321560, Zm00026ab404520, Zm00026ab071890, Zm00026ab189970, Zm00026ab253980, Zm00026ab092940, Zm00026ab199380, Zm00026ab222930, Zm00026ab222940, Zm00026ab383040, Zm00026ab437830, Zm00026ab438080, Zm00026ab438380, Zm00026ab440350, Zm00026ab441410, Zm00026ab015760, Zm00026ab035770, Zm00026ab138130, Zm00026ab150580, Zm00026ab273910, Zm00026ab371590, Zm00026ab412990, Zm00026ab000340, Zm00026ab011760, Zm00026ab026700, Zm00026ab098780, Zm00026ab135390, Zm00026ab254430, Zm00026ab273240, Zm00026ab314940, Zm00026ab315350, Zm00026ab337810, Zm00026ab377190, Zm00026ab380900, Zm00026ab400090, Zm00026ab024050, Zm00026ab052370, Zm00026ab060940, Zm00026ab066280, Zm00026ab129350, Zm00026ab158820, Zm00026ab169970, Zm00026ab198650, Zm00026ab304610, Zm00026ab392840, Zm00026ab408600, Zm00026ab436790

Identifier: PWY-5723
Pathway class: Generation of Precursor Metabolites and Energy
Linked pathways: pyruvate -> pyruvate decarboxylation to acetyl CoA
Evidence in the reference record: computational

Summary (from the reference record of this pathway):
Oil is a major carbon reserve in most plant seeds. Conversion of carbohydrates to oil is generally achieved by glycolysis I (from glucose 6-phosphate) and glycolysis IV (plant cytosol). Pyruvate, the end product of glycolysis, is further decarboxylated to acetyl-CoA, the precursor for fatty acid and oil biosynthesis. However, in the process, one-third of carbon is lost as CO2. An elegant experiment recently reported by Schwender et. al.[PMID 15592419], illustrated the existence of a Rubisco shunt. Comparing to glycolysis, the Rubisco shunt results in an increase of carbon conversion efficiency, yielding 20% more acetyl-CoA with 40% less carbon loss. They further showed that in oilseed rape, the Rubisco shunt is responsible for the production of 37% -75% of phosphoglycerate in the developing embryo. There are three stages in the Rubisco shunt. Stage I is composed of the non-oxidative pentose phosphate pathway (in reverse direction of what is shown in pentose phosphate pathway (non-oxidative branch)), where a series re-arrangement of carbon skeleton converts the six-carbon sugar fructose-6-phosphate to the five-carbon sugar ribulose-5-phosphate. Ribulose-5-phosphate is further converted to ribulose-1,5-bisphosphate. The net change is: 5 fructose-6-phosphate = 6 ribulose-1,5-bisphosphate Stage II is catalyzed by the carboxylase activity of Rubisco, which fixes one molecule CO2 with one molecule ribulose-1,5-bisphosphate yielding two molecules three-carbon phosphoglycerate. The net change is: 6 ribulose-1,5-bisphosphate + 6 CO2 = 12 phosphoglycerate In stage III, phosphoglycerate is converted to pyruvate via the later steps of glycolysis. Pyruvate is further metabolized to acetyl-CoA which fuels fatty acid biosynthesis (fatty acid biosynthesis initiation I and seed oil (diacylglycerol and triacylglycerol biosynthesis) accumulation. The net change is: 12 phosphoglycerate = 12 acetyl-CoA + 12 CO2 Overall, the net carbon stoichiometry via Rubisco shunt is: 5 fructose-6-phosphate = 12 acetyl-CoA + 6 CO2 Comparing to glycolysis: 5 fructose-6-phosphate = 10 acetyl-CoA + 10 CO2 Thus Rubisco shunt allows the conversion of carbohydrate into 20% more acetyl-CoA than glycolysis, and has 40% less carbon loss as CO2. Note that there is no active Calvin-Benson-Bassham cycle following the Rubisco step in developing seeds. This allows the continuation of Rubisco shunt to stage III. The whole pathway is located in the plastid.
